Menaquinone biosynthesis in Blastococcus mobilis

Class: Quinol/quinone metabolism. Proteins placed by automatic annotation (unreviewed entries).

Sub-pathway: menaquinol from 1,4-dihydroxy-2-naphthoate
Step 1 of 2: 1,4-dihydroxy-2-naphthoate polyprenyltransferase (EC 2.5.1.74). Genes: menA (SAMN06272737_10972, A0A238WRH6)
  an all-trans-polyprenyl diphosphate + 1,4-dihydroxy-2-naphthoate + H(+) = a 2-demethylmenaquinol + CO2 + diphosphate [RHEA:26478]
Step 2 of 2: demethylmenaquinone methyltransferase (EC 2.1.1.163). Genes: menG (SAMN06272737_10979, A0A238WQW2)
  a 2-demethylmenaquinol + S-adenosyl-L-methionine = a menaquinol + S-adenosyl-L-homocysteine + H(+) [RHEA:42640]

Not placed at a step:
Member: o-succinylbenzoate synthase (EC 4.2.1.113). Genes: menC (SAMN06272737_10974, A0A238WRL1)
  (1R,6R)-6-hydroxy-2-succinyl-cyclohexa-2,4-diene-1-carboxylate = 2-succinylbenzoate + H2O [RHEA:10196]
Member: 2-succinyl-5-enolpyruvyl-6-hydroxy-3-cyclohexene-1-carboxylic-acid synthase (EC 2.2.1.9). Genes: menD (SAMN06272737_10975, A0A238WRM1)
  isochorismate + 2-oxoglutarate + H(+) = 5-enolpyruvoyl-6-hydroxy-2-succinyl-cyclohex-3-ene-1-carboxylate + CO2 [RHEA:25593]
Member: 1,4-dihydroxy-2-naphthoyl-CoA synthase (EC 4.1.3.36). Genes: menB (SAMN06272737_10299, A0A238V5F4), menB (SAMN06272737_10839, A0A238WHN8)
  2-succinylbenzoyl-CoA + H(+) = 1,4-dihydroxy-2-naphthoyl-CoA + H2O [RHEA:26562]
